Organism: Homo sapiens
Evidence: text mining, prediction, high-throughput screens or automatic expansion of pathway diagrams; not curated as such by hand

Text-mined or predicted regulation:
1. Transcription factors without a cited paper, each regulates transcription of [this gene product]: CEBPA, ETS1, GATA2, GATA3, HNF4A, SOX2, STAT1 [PAZAR, DoRothEA confidence D]; EGR1 [ENCODE-proximal]

Target: VPS37A
Identifier: Q8NEZ2
Protein name: Vacuolar protein sorting-associated protein 37A